# Selenocompound metabolism - Acetobacter vaccinii
KEGG pathway acek00450
Organism: Acetobacter vaccinii (Prokaryotes > Bacteria > Alphaproteobacteria > Acetobacter)
The steps and any description are KEGG's general ones. This genome's genes are matched to them by orthology.
Only part of this genome's gene assignments is listed here.
Class: Metabolism > Metabolism of other amino acids

Reactions
Selenate => Adenylyl selenate. ATP + Selenate <=> Diphosphate + Adenylyl selenate (R04929, EC 2.7.7.4). Catalysed by bifunctional enzyme CysN/CysC: cysC (FLP30_12045); sulfate adenylyltransferase subunit 2: FLP30_12050.
L-Selenocystathionine => Selenohomocysteine. L-Selenocystathionine + H2O <=> Selenohomocysteine + Ammonia + Pyruvate (R04941, EC 4.4.1.13). Catalysed by cysteine-S-conjugate beta-lyase: metC (FLP30_11895).
Selenohomocysteine => L-Selenomethionine. Selenohomocysteine + 5-Methyltetrahydropteroyltri-L-glutamate <=> L-Selenomethionine + Tetrahydropteroyltri-L-glutamate (R09365, EC 2.1.1.13). Catalysed by 5-methyltetrahydrofolate--homocysteine methyltransferase: metH (FLP30_05775).
L-Selenomethionine => Selenomethionyl-tRNA(Met). ATP + L-Selenomethionine + tRNA(Met) <=> AMP + Diphosphate + Selenomethionyl-tRNA(Met) (R04773, EC 6.1.1.10). Catalysed by methionyl-tRNA synthetase: FLP30_12120.
